# Aminobenzoate degradation - Yersinia pseudotuberculosis IP 31758 (serotype O:1b)
KEGG pathway ypi00627
Organism: Yersinia pseudotuberculosis IP 31758 (serotype O:1b) (Prokaryotes > Bacteria > Enterobacteria > Yersinia)
The steps and any description are KEGG's general ones. This genome's genes are matched to them by orthology.
Class: Metabolism > Xenobiotics biodegradation and metabolism

[Reactions]
Benzoyl phosphate => Benzoate. Benzoyl phosphate + H2O <=> Benzoate + Orthophosphate (R01421, EC 3.6.1.7). Catalysed by acylphosphatase: YpsIP31758_2530.
Phenol => 4-Hydroxybenzoate. 4-Hydroxybenzoate <=> Phenol + CO2 (R01238, EC 4.1.1.61). Catalysed by flavin prenyltransferase: ubiX (YpsIP31758_1427).
